MapMan bin: Nutrient uptake > metal homeostasis > copper > regulation
Species: Utricularia gibba
Database: MapMan bin assignment (PLAZA 5.0)
Identifier: 25.4.3.1
Parent bin: Nutrient uptake > metal homeostasis > copper
Child terms with annotated genes: Nutrient uptake > metal homeostasis > copper > regulation > copper homeostasis regulator (SPL7) (1); Nutrient uptake > metal homeostasis > copper > regulation > copper homeostasis co-regulator (KIN17) (3)

Nutrient uptake > metal homeostasis > copper > regulation > copper homeostasis regulator (SPL7) (1):
unitig_32.g10788

Nutrient uptake > metal homeostasis > copper > regulation > copper homeostasis co-regulator (KIN17) (3):
unitig_26.g9713 unitig_26.g9714 unitig_749.g13772
